L-tryptophan biosynthesis in Methylophilales bacterium MBRS-H7

Class: Amino-acid biosynthesis. Proteins placed by automatic annotation (unreviewed entries).

Sub-pathway: L-tryptophan from chorismate
Step 1 of 5: anthranilate synthase (EC 4.1.3.27). Genes: trpE (VI33_04150, A0A0H4JBP9)
  chorismate + L-glutamine = anthranilate + pyruvate + L-glutamate + H(+) [RHEA:21732]
Step 2 of 5: anthranilate phosphoribosyltransferase (EC 2.4.2.18). Genes: trpD (VI33_04160, A0A0H4IZI6)
  N-(5-phospho-beta-D-ribosyl)anthranilate + diphosphate = 5-phospho-alpha-D-ribose 1-diphosphate + anthranilate [RHEA:11768]
Step 3 of 5: phosphoribosylanthranilate isomerase (EC 5.3.1.24). Genes: trpF (VI33_00655, A0A0H4IXR3)
  N-(5-phospho-beta-D-ribosyl)anthranilate = 1-(2-carboxyphenylamino)-1-deoxy-D-ribulose 5-phosphate [RHEA:21540]
Step 4 of 5: indole-3-glycerol-phosphate synthase (EC 4.1.1.48). Genes: trpC (VI33_04165, A0A0H4J1L5)
  1-(2-carboxyphenylamino)-1-deoxy-D-ribulose 5-phosphate + H(+) = (1S,2R)-1-C-(indol-3-yl)glycerol 3-phosphate + CO2 + H2O [RHEA:23476]
Step 5 of 5: tryptophan synthase (EC 4.2.1.20). Genes: trpB (VI33_00650, A0A0H4J0K9), trpA (VI33_00645, A0A0H4J9Z8)
  (1S,2R)-1-C-(indol-3-yl)glycerol 3-phosphate + L-serine = D-glyceraldehyde 3-phosphate + L-tryptophan + H2O [RHEA:10532]
